Pyruvate metabolism in Streptococcus lutetiensis ERR2230054
Subsystem of AGORA2 Streptococcus lutetiensis ERR2230054, a genome-scale metabolic model of Streptococcus lutetiensis ERR2230054, version 2.01. It holds 14 reactions and 18 genes.

reaction | equation | compartment | EC | gene rule | PMID
acetaldehyde dehydrogenase (acetylating) | Acetaldehyde + CoA + NAD+ <=> Acetyl-CoA + H+ + NADH | cytosol | 1.2.1.10 | ERR2230054.contigs.RAST.CDS.365 | -
Acetyl-CoA:carbon-dioxide ligase (ADP-forming) | Acetyl-CoA + Carboxybiotin-carboxyl-carrier protein => Holocarboxylase (biotin covalent bound to Lys residue of apoC) + Malonyl-CoA | cytosol | 6.4.1.2 | ERR2230054.contigs.RAST.CDS.1331 and ERR2230054.contigs.RAST.CDS.1332 | -
phosphotransacetylase | Acetyl-CoA + phosphate <=> Acetyl phosphate + CoA | cytosol | 2.3.1.8 | ERR2230054.contigs.RAST.CDS.1250 | -
acetate kinase | Acetate + ATP <=> Acetyl phosphate + ADP | cytosol | 2.7.2.1 | ERR2230054.contigs.RAST.CDS.149 or ERR2230054.contigs.RAST.CDS.1445 | -
acetoin dehydrogenase | (R)-Acetoin + NAD+ => Diacetyl + H+ + NADH | cytosol | 1.1.1.5 | ERR2230054.contigs.RAST.CDS.1407 | -
2-Oxogluterate synthase | CO2 + NADH + Succinyl-CoA => 2-Oxoglutarate + CoA + NAD+ | cytosol | 1.2.4.2, 1.8.1.4, 2.3.1.61 | ERR2230054.contigs.RAST.CDS.127 | -
alcohol dehydrogenase (glycerol) | D-Glyceraldehyde + H+ + NADH <=> Glycerol + NAD+ | cytosol | 1.1.1.1 | ERR2230054.contigs.RAST.CDS.365 | -
Hydroxyacylglutathione Hydrolase | H2O + (R)-S-lactoylglutathionate(1-) => Reduced glutathione + H+ + D-lactate | cytosol | 3.1.2.6 | ERR2230054.contigs.RAST.CDS.1190 | -
Lactaldehyde Dehydrogenase | H2O + (S)-lactaldehyde + NAD+ => 2 H+ + L-lactate + NADH | cytosol | 1.2.1.22 | ERR2230054.contigs.RAST.CDS.2201 | -
L-Lactate dehydrogenase, irreversible | 2 Ferricytochrome c + L-lactate => 2 Ferrocytochrome C + 2 H+ + Pyruvate | cytosol | - | ERR2230054.contigs.RAST.CDS.2331 or ERR2230054.contigs.RAST.CDS.2196 or ERR2230054.contigs.RAST.CDS.753 or ERR2230054.contigs.RAST.CDS.2577 | -
pyruvate formate lyase | CoA + Pyruvate => Acetyl-CoA + Formate | cytosol | 2.3.1.54 | ERR2230054.contigs.RAST.CDS.2016 or ERR2230054.contigs.RAST.CDS.1824 | -
L-Lactate dehydrogenase (ubiquinone) | L-lactate + Ubiquinone-8 => Pyruvate + Ubiquinol-8 | cytosol | 1.1.2.3 | ERR2230054.contigs.RAST.CDS.2196 or ERR2230054.contigs.RAST.CDS.2331 or ERR2230054.contigs.RAST.CDS.2577 or ERR2230054.contigs.RAST.CDS.753 | -
L-Lactate dehydrogenase (menaquinone) | L-lactate + Menaquinone 8 => Menaquinol 8 + Pyruvate | cytosol | 1.1.2.3 | ERR2230054.contigs.RAST.CDS.2577 or ERR2230054.contigs.RAST.CDS.753 or ERR2230054.contigs.RAST.CDS.2196 or ERR2230054.contigs.RAST.CDS.2331 | -
phosphoenolpyruvate carboxylase, reversible | H+ + Oxaloacetate + phosphate <=> CO2 + H2O + Phosphoenolpyruvate | cytosol | 4.1.1.31 | ERR2230054.contigs.RAST.CDS.1449 or ERR2230054.contigs.RAST.CDS.1174 | -